Organism: Moellerella wisconsensis ATCC 35017. Proteins placed by automatic annotation (unreviewed entries).

Sub-pathway: lipid IV(A) from (3R)-3-hydroxytetradecanoyl-[acyl-carrier-protein] and UDP-N-acetyl-alpha-D-glucosamine
Step 1 of 6: acyl-[acyl-carrier-protein]--UDP-N-acetylglucosamine O-acyltransferase (EC 2.3.1.129). Genes: lpxA (M992_0043, A0A0N0ICB1)
  a (3R)-hydroxyacyl-[ACP] + UDP-N-acetyl-alpha-D-glucosamine = a UDP-3-O-[(3R)-3-hydroxyacyl]-N-acetyl-alpha-D-glucosamine + holo-[ACP] [RHEA:67812]
Step 2 of 6: UDP-3-O-acyl-N-acetylglucosamine deacetylase (EC 3.5.1.108). Genes: lpxC (M992_1373, A0A0N0IAU5)
  a UDP-3-O-[(3R)-3-hydroxyacyl]-N-acetyl-alpha-D-glucosamine + H2O = a UDP-3-O-[(3R)-3-hydroxyacyl]-alpha-D-glucosamine + acetate [RHEA:67816]
Step 3 of 6: UDP-3-O-(3-hydroxymyristoyl)glucosamine N-acyltransferase (EC 2.3.1.191). Genes: lpxD (M992_0045, A0A0N0IC05)
  a UDP-3-O-[(3R)-3-hydroxyacyl]-alpha-D-glucosamine + a (3R)-hydroxyacyl-[ACP] = a UDP-2-N,3-O-bis[(3R)-3-hydroxyacyl]-alpha-D-glucosamine + holo-[ACP] + H(+) [RHEA:53836]
  UDP-3-O-[(3R)-3-hydroxytetradecanoyl]-alpha-D-glucosamine + (3R)-hydroxytetradecanoyl-[ACP] = UDP-2-N,3-O-bis[(3R)-3-hydroxytetradecanoyl]-alpha-D-glucosamine + holo-[ACP] + H(+) [RHEA:17817]
Step 4 of 6: UDP-2,3-diacylglucosamine diphosphatase (EC 3.6.1.54). Genes: lpxH (M992_1241, A0A0N0Z995)
  UDP-2-N,3-O-bis[(3R)-3-hydroxytetradecanoyl]-alpha-D-glucosamine + H2O = 2-N,3-O-bis[(3R)-3-hydroxytetradecanoyl]-alpha-D-glucosaminyl 1-phosphate + UMP + 2 H(+) [RHEA:25213]
Step 5 of 6: lipid-A-disaccharide synthase (EC 2.4.1.182). Genes: lpxB (M992_0042, A0A0N0IC39)
  a lipid X + a UDP-2-N,3-O-bis[(3R)-3-hydroxyacyl]-alpha-D-glucosamine = a lipid A disaccharide + UDP + H(+) [RHEA:67828]
  2-N,3-O-bis[(3R)-3-hydroxytetradecanoyl]-alpha-D-glucosaminyl 1-phosphate + UDP-2-N,3-O-bis[(3R)-3-hydroxytetradecanoyl]-alpha-D-glucosamine = lipid A disaccharide (E. coli) + UDP + H(+) [RHEA:22668]
Step 6 of 6: tetraacyldisaccharide 4'-kinase (EC 2.7.1.130). Genes: lpxK (M992_2453, A0A0N0I9B7)
  a lipid A disaccharide + ATP = a lipid IVA + ADP + H(+) [RHEA:67840]

Pathway: lipid IV(A) biosynthesis (glycolipid biosynthesis) in Moellerella wisconsensis ATCC 35017.
